Organism: Streptococcus suis BM407. Proteins placed by automatic annotation (unreviewed entries).

Member: phosphatidylglycerol--prolipoprotein diacylglyceryl transferase (EC 2.5.1.145). Genes: lgt (SSUBM407_1495, A0A0H3MX66)
  L-cysteinyl-[prolipoprotein] + a 1,2-diacyl-sn-glycero-3-phospho-(1'-sn-glycerol) = an S-1,2-diacyl-sn-glyceryl-L-cysteinyl-[prolipoprotein] + sn-glycerol 1-phosphate + H(+) [RHEA:56712]

Pathway: lipoprotein biosynthesis (diacylglyceryl transfer) (protein modification) in Streptococcus suis BM407.
